A KEGG organism pathway
Organism: Staphylococcus agnetis (Prokaryotes > Bacteria > Bacilli > Staphylococcus)
Genes are placed on KEGG's reference pathway by orthology. The organism may not use every step.

Genes:
- ligA (EP23_05695): NAD-dependent DNA ligase LigA [K01972; EC 6.5.1.2]
- EP23_00955: AAA family ATPase [K02314; EC 5.6.2.3]
- EP23_04945: AAA family ATPase [K02314; EC 5.6.2.3]
- dnaB (EP23_09930): replicative DNA helicase [K02314; EC 5.6.2.3]
- EP23_03680: DNA primase [K02316; EC 2.7.7.101]
- polA (EP23_04235): DNA polymerase I [K02335; EC 2.7.7.7]
- EP23_04285: DNA polymerase III subunit alpha [K02337; EC 2.7.7.7]
- dnaN (EP23_10065): DNA polymerase III subunit beta [K02338; EC 2.7.7.7]
- holA (EP23_03800): DNA polymerase III subunit delta [K02340; EC 2.7.7.7]
- EP23_10855: DNA polymerase III subunit delta' [K02341; EC 2.7.7.7]
- EP23_05640: 3'-5' exonuclease [K02342; EC 2.7.7.7]
- dnaX (EP23_10805): DNA polymerase III subunit gamma/tau [K02343; EC 2.7.7.7]
- EP23_03095: ribonuclease HI family protein [K03469; EC 3.1.26.4]
- EP23_02250: ribonuclease HII [K03470; EC 3.1.26.4]
- EP23_01765: ribonuclease HIII [K03471; EC 3.1.26.4]
- EP23_02350: PolC-type DNA polymerase III [K03763; EC 2.7.7.7]

This pathway is DNA replication - Staphylococcus agnetis.
KEGG pathway sagq03030
Class: Genetic Information Processing > Replication and repair

A complex network of interacting proteins and enzymes is required for DNA replication. Generally, DNA replication follows a multistep enzymatic pathway. At the DNA replication fork, a DNA helicase (DnaB or MCM complex) precedes the DNA synthetic machinery and unwinds the duplex parental DNA in cooperation with the SSB or RPA. On the leading strand, replication occurs continuously in a 5 to 3 direction, whereas on the lagging strand, DNA replication occurs discontinuously by synthesis and joining of short Okazaki fragments. In prokaryotes, the leading strand replication apparatus consists of a DNA polymerase (pol III core), a sliding clamp (beta), and a clamp loader (gamma delta complex). The DNA primase (DnaG) is needed to form RNA primers. Normally, during replication of the lagging-strand DNA template, an RNA primer is removed either by an RNase H or by the 5 to 3 exonuclease activity of DNA pol I, and the DNA ligase joins the Okazaki fragments. In eukaryotes, three DNA polymerases (alpha, delta, and epsilon) have been identified. DNA primase forms a permanent complex with DNA polymerase alpha. PCNA and RFC function as a clamp and a clamp loader. FEN 1 and RNase H1 remove the RNA from the Okazaki fragments and DNA ligase I joins the DNA.
